Aminosugar metabolism in Gabonibacter massiliensis DSM 101039
Subsystem of AGORA2 Gabonibacter massiliensis DSM 101039, a genome-scale metabolic model of Gabonibacter massiliensis DSM 101039, version 2.01. It holds 8 reactions and 9 genes.
Reactions are grouped by the subsystem they have in other AGORA2 strains.

1. CDPglucose 4,6-hydro-lyase (CDPGHL), EC 4.2.1.45
   CDPglucose => CDP-4-dehydro-6-deoxy-D-glucose + H2O  (cytoplasm)
   Genes: BN3283_RS13255

2. Glutamine-Fructose-6-Phosphate Transaminase (GF6PTA), EC 2.6.1.16
   D-Fructose 6-phosphate + L-glutamine => D-Glucosamine 6-phosphate + L-glutamate  (cytoplasm)
   Genes: BN3283_RS10490

3. UDP-N-Acetylglucosamine Diphosphorylase (UAGDP), EC 2.7.7.23
   N-Acetyl-D-glucosamine 1-phosphate + H+ + UTP => Diphosphate + UDP-N-acetyl-alpha-D-glucosamine(2-)  (cytoplasm)

4. UDP-N-acetylglucosamine 2-epimerase (UAG2E), EC 5.1.3.14
   UDP-N-acetyl-alpha-D-glucosamine(2-) <=> UDP-N-acetyl-D-mannosamine  (cytoplasm)
   Genes: BN3283_RS01625 or BN3283_RS01720

5. UDP-N-acetyl-D-mannosamine oxidoreductase (UACMAMO), EC 1.1.1.336
   H2O + 2 NAD+ + UDP-N-acetyl-D-mannosamine => 3 H+ + 2 NADH + UDP-N-acetyl-D-mannosaminouronate  (cytoplasm)
   Genes: BN3283_RS01630

6. UDP-N-acetyl-D-glucosamine 2-epimerase (Hydrolysis) (UAG2EMA), EC 3.2.1.183, 5.1.3.14, 5.1.3.7
   H2O + UDP-N-acetyl-alpha-D-glucosamine(2-) <=> N-acetyl-D-mannosamine + H+ + UDP  (cytoplasm)
   Genes: BN3283_RS01720 or BN3283_RS01625

7. UDP-N-acetylglucosamine acyltransferase (UAGAAT), EC 2.3.1.129
   (R)-3-Hydroxytetradecanoyl-[acyl-carrier protein] + UDP-N-acetyl-alpha-D-glucosamine(2-) <=> acyl carrier protein + UDP-3-O-(3-hydroxytetradecanoyl)-N-acetylglucosamine  (cytoplasm)
   Genes: BN3283_RS11160 or BN3283_RS05055 or BN3283_RS12225

8. UDP-N-acetylglucosamine 1-carboxyvinyltransferase (EC 2.5.1.7) (UAGCVT_r)
   Phosphoenolpyruvate + UDP-N-acetyl-alpha-D-glucosamine(2-) <=> phosphate + UDP-N-acetyl-3-O-(1-carboxyvinyl)-D-glucosamine  (cytoplasm)
   Genes: BN3283_RS10670